# Aminobenzoate degradation - Nocardioides faecalis
KEGG pathway nfc00627
Organism: Nocardioides faecalis (Prokaryotes > Bacteria > Actinomycetota > Nocardioides)
The steps and any description are KEGG's general ones. This genome's genes are matched to them by orthology.
Class: Metabolism > Xenobiotics biodegradation and metabolism

Reactions
  Crotonoyl-CoA => (S)-3-Hydroxybutanoyl-CoA. (S)-3-Hydroxybutanoyl-CoA <=> Crotonoyl-CoA + H2O (R03026, EC 4.2.1.17). Catalysed by enoyl-CoA hydratase: KG111_05565, KG111_12295.
  Thiobenzamide => Thiobenzamide S-oxide. Thiobenzamide + Oxygen + NADPH + H+ <=> Thiobenzamide S-oxide + NADP+ + H2O (R07836, EC 1.14.13.-). Catalysed by monooxygenase: KG111_16875.
  Thiobenzamide S-oxide => Thiobenzamide S,S-dioxide. Thiobenzamide S-oxide + NADPH + H+ + Oxygen <=> Thiobenzamide S,S-dioxide + NADP+ + H2O (R07837, EC 1.14.13.-). Catalysed by monooxygenase: KG111_16875.
  Benzamide => Benzoate. Benzamide + H2O <=> Benzoate + Ammonia (R05590, EC 3.5.1.4). Catalysed by amidase: KG111_02205, KG111_04720, KG111_07235, KG111_17125, KG111_17810, KG111_17855.
